Protein export - Cryptococcus tetragattii
KEGG pathway cteg03060
Organism: Cryptococcus tetragattii (Eukaryotes > Fungi > Basidiomycetes > Tremellomycetes)
Genes are placed on KEGG's reference pathway by orthology. The organism may not use every step.
Class: Genetic Information Processing > Folding, sorting and degradation

[Genes]
I308_105266 (91992122): arsenite/tail-anchored protein-transporting ATPase [K01551; EC 7.3.2.7, 7.3.-.-]
I308_100063 (91986921): signal recognition particle subunit SRP14 [K03104]
I308_105574 (91992429): signal recognition particle subunit SRP19 [K03105]
I308_103158 (91990014): signal recognition particle subunit SRP54 [K03106; EC 3.6.5.4]
I308_106613 (91993468): signal recognition particle subunit SRP68 [K03107]
I308_102499 (91989356): signal recognition particle subunit SRP72 [K03108]
I308_103827 (91990683): signal recognition particle subunit SRP9 [K03109]
I308_103238 (91990094): YidC/Oxa1 family membrane protein insertase [K03217]
I308_102944 (91989800): protein transport protein SEC61 subunit gamma and related proteins [K07342]
I308_106429 (91993284): protein transport protein SEC61 subunit beta [K09481]
I308_106329 (91993184): (RefSeq) chaperone DnaK [K09490; EC 5.6.1.10]
I308_102235 (91989093): translocation protein SEC63 [K09540]
I308_102173 (91989031): mitochondrial inner membrane protease subunit 1 [K09647; EC 3.4.21.-]
I308_101473 (91988331): mitochondrial inner membrane protease subunit 2 [K09648; EC 3.4.21.-]
I308_104537 (91991393): protein transport protein SEC61 subunit alpha [K10956]
I308_106805 (91993658): signal recognition particle receptor subunit beta [K12272]
I308_104547 (91991403): translocation protein SEC62 [K12275]
I308_102564 (91989421): signal peptidase complex subunit 1 [K12946; EC 3.4.-.-]
I308_104334 (91991190): signal peptidase complex subunit 2 [K12947; EC 3.4.-.-]
I308_106328 (91993183): signal peptidase complex subunit 3 [K12948; EC 3.4.-.-]
I308_100813 (91987671): signal peptidase I [K13280; EC 3.4.21.89]
I308_101985 (91988843): signal recognition particle receptor subunit alpha [K13431]
I308_102691 (91989547): (RefSeq) uncharacterized protein [K16365]
I308_101062 (91987920): Golgi to ER traffic protein 4 [K23387]
I308_101591 (91988449): SRP-independent targeting protein 2 [K27164]
I308_102065 (91988923): SRP-independent targeting protein 3 [K27165]
